Siroheme biosynthesis in Bryocella elongata

Class: Porphyrin-containing compound metabolism. Proteins placed by automatic annotation (unreviewed entries).

Sub-pathway: sirohydrochlorin from precorrin-2
Step 1 of 1: precorrin-2 dehydrogenase (EC 1.3.1.76). Genes: SAMN05421819_0503 (A0A1H5T904)
  precorrin-2 + NAD(+) = sirohydrochlorin + NADH + 2 H(+) [RHEA:15613]
